# Lysine biosynthesis - Planococcus koreensis
KEGG pathway pkw00300
Organism: Planococcus koreensis (Prokaryotes > Bacteria > Bacilli > Planococcus)
Genes are placed on KEGG's reference pathway by orthology. The organism may not use every step.
Only part of this genome's gene assignments is listed here.
Class: Metabolism > Amino acid metabolism

[Reactions]
  (2S,4S)-4-Hydroxy-2,3,4,5-tetrahydrodipicolinate => 2,3,4,5-Tetrahydrodipicolinate. 2,3,4,5-Tetrahydrodipicolinate + NAD+ + H2O <=> (2S,4S)-4-Hydroxy-2,3,4,5-tetrahydrodipicolinate + NADH + H+ (R04198, EC 1.17.1.8). Catalysed by 4-hydroxy-tetrahydrodipicolinate reductase: dapB (ACM1PH_02430).
  (2S,4S)-4-Hydroxy-2,3,4,5-tetrahydrodipicolinate => 2,3,4,5-Tetrahydrodipicolinate. 2,3,4,5-Tetrahydrodipicolinate + NADP+ + H2O <=> (2S,4S)-4-Hydroxy-2,3,4,5-tetrahydrodipicolinate + NADPH + H+ (R04199, EC 1.17.1.8). Catalysed by 4-hydroxy-tetrahydrodipicolinate reductase: dapB.
